# Solute transport > carrier-mediated transport > APC superfamily > NCS-1 family

Organism: Actinidia chinensis
Source: MapMan bin assignment (PLAZA 5.0)

Solute transport > carrier-mediated transport > APC superfamily > NCS-1 family > nucleobase cation transporter (PLUTO) (2):
Actinidia26637, Actinidia28931

Identifier: 24.2.3.2
Parent bin: Solute transport > carrier-mediated transport > APC superfamily
Child terms with annotated genes: Solute transport > carrier-mediated transport > APC superfamily > NCS-1 family > nucleobase cation transporter (PLUTO) (2)
